Trehalose biosynthesis in Rhodobacter maris

Class: Glycan biosynthesis. Proteins placed by automatic annotation (unreviewed entries).

Member: trehalose-phosphatase (EC 3.1.3.12). Genes: SAMN05877831_101832 (A0A285RRZ7)
  alpha,alpha-trehalose 6-phosphate + H2O = alpha,alpha-trehalose + phosphate [RHEA:23420]
